Gut microbiome atlas model msp_0558: Phenylalanine, tyrosine and tryptophan biosynthesis
Organism: unclassified Blautia (metagenomic species pangenome msp_0558)
18 reactions.
The model file names no subsystems; reactions are grouped by the subsystem or pathway that their identifiers have in BiGG, VMH, KEGG or MetaCyc, so a group may be only a fragment of its pathway.

reaction | equation | compartment | EC | gene rule | PMID
rxn00474: L-Serine hydro-lyase (adding indoleglycerol-phosphate) | L-Serine + indol -> H2O + L-Tryptophan | cytosol | 4.2.1.20 | - | -
rxn00490: L-Arogenate hydro-lyase (decarboxylating) | H+ + Pretyrosine -> H2O + CO2 + L-Phenylalanine | cytosol | 4.2.1.51, 4.2.1.91 | - | -
rxn01332: Phosphoenolpyruvate:D-erythrose-4-phosphate | H2O + Phosphoenolpyruvate + D-Erythrose4-phosphate -> Phosphate + H+ + DAHP | cytosol | 2.5.1.54, 4.1.2.15 | - | -
rxn02212: 2-Dehydro-3-deoxy-D-arabino-heptonate 7-phosphate phosphate-lyase | DAHP -> Phosphate + H+ + 5-Dehydroquinate | cytosol | 4.2.3.4, 4.6.1.3 | - | -
rxn02213: 3-Dehydroquinate hydro-lyase | 5-Dehydroquinate -> H2O + 3-Dehydroshikimate | cytosol | 4.2.1.10 | - | -
rxn01740: Shikimate:NADP+ 5-oxidoreductase | NADP + Shikimate <-> NADPH + H+ + 3-Dehydroshikimate | cytosol | 1.1.1.25, 1.1.1.282 | - | -
rxn01682: (1S,2R)-1-C-(indol-3-yl)glycerol 3-phosphate | Glyceraldehyde3-phosphate + indol -> Indoleglycerol phosphate | cytosol | 4.1.2.8, 4.2.1.20 | - | -
rxn01739: ATP:shikimate 3-phosphotransferase | ATP + Shikimate -> ADP + 3-phosphoshikimate | cytosol | 2.7.1.71 | - | -
rxn02476: Phosphoenolpyruvate:3-phosphoshikimate | Phosphoenolpyruvate + 3-phosphoshikimate <-> Phosphate + H+ + 5-O--1-Carboxyvinyl-3-phosphoshikimate | cytosol | 2.5.1.19 | - | -
rxn01255: 5-O-(1-Carboxyvinyl)-3-phosphoshikimate phosphate-lyase | 5-O--1-Carboxyvinyl-3-phosphoshikimate -> Phosphate + H+ + Chorismate | cytosol | 4.2.3.5 | - | -
rxn00726: Chorismate pyruvate-lyase (amino-accepting) | NH3 + Chorismate -> H2O + Pyruvate + H+ + Anthranilate | cytosol | 4.1.3.27 | - | -
rxn00791: N-(5-Phospho-D-ribosyl)anthranilate:pyrophosphate | Anthranilate + PRPP -> PPi + N-5-phosphoribosyl-anthranilate | cytosol | 2.4.2.18 | - | -
rxn02508: N-(5-Phospho-beta-D-ribosyl)anthranilate ketol-isomerase | N-5-phosphoribosyl-anthranilate <-> 1-(2-carboxyphenylamino)-1-deoxyribulose 5-phosphate | cytosol | 5.3.1.24 | - | -
rxn02507: 1-(2-Carboxyphenylamino)-1-deoxy-D-ribulose-5-phosphate | H+ + 1-(2-carboxyphenylamino)-1-deoxyribulose 5-phosphate -> H2O + CO2 + Indoleglycerol phosphate | cytosol | 4.1.1.48 | - | -
rxn00727: Chorismate pyruvate-lyase (amino-accepting) | L-Glutamine + Chorismate -> Pyruvate + L-Glutamate + H+ + Anthranilate | cytosol | 4.1.3.27 | - | -
rxn01256: Chorismate pyruvatemutase | Chorismate -> Prephenate | cytosol | 5.4.99.5 | - | -
rxn01000: Prephenate hydro-lyase (decarboxylating) | H+ + Prephenate -> H2O + CO2 + Phenylpyruvate | cytosol | 4.2.1.51, 4.2.1.91 | - | -
rxn01268: Prephenate:NAD+ oxidoreductase(decarboxylating) | NAD + Prephenate -> NADH + CO2 + p-hydroxyphenylpyruvate | cytosol | 1.3.1.12, 1.3.1.43, 1.3.1.52 | - | -